Pathway: Valine, leucine and isoleucine biosynthesis - Chondrocystis sp. NIES-4102
KEGG pathway chon00290
Organism: Chondrocystis sp. NIES-4102 (Prokaryotes > Bacteria > Cyanobacteriota > Chondrocystis)
Projected from a reference pathway through KEGG orthologs, so not all of it need apply to this organism.
Class: Metabolism > Amino acid metabolism

[Valine/isoleucine biosynthesis, pyruvate => valine / 2-oxobutanoate => isoleucine (module M00019, complete in this genome)]
1. Pyruvate => (S)-2-Acetolactate. (S)-2-Acetolactate + CO2 <=> 2 Pyruvate (R00226, EC 2.2.1.6). Catalysed by acetolactate synthase I/II/III large subunit: NIES4102_14100, ilvG (NIES4102_23580); acetolactate synthase I/III small subunit: ilvN (NIES4102_39180).
2. (S)-2-Acetolactate <=> 3-Hydroxy-3-methyl-2-oxobutanoic acid (R05071, EC 1.1.1.86). Catalysed by ketol-acid reductoisomerase: NIES4102_34660.
3. 3-Hydroxy-3-methyl-2-oxobutanoic acid <=> (R)-2,3-Dihydroxy-3-methylbutanoate. (R)-2,3-Dihydroxy-3-methylbutanoate + NADP+ <=> 3-Hydroxy-3-methyl-2-oxobutanoic acid + NADPH + H+ (R04440, EC 1.1.1.86). Catalysed by ketol-acid reductoisomerase: NIES4102_34660.
* Alternative to steps 2-3: (S)-2-Acetolactate => (R)-2,3-Dihydroxy-3-methylbutanoate. (R)-2,3-Dihydroxy-3-methylbutanoate + NADP+ <=> (S)-2-Acetolactate + NADPH + H+ (R04439, EC 1.1.1.86). Catalysed by ketol-acid reductoisomerase: NIES4102_34660.
4. (R)-2,3-Dihydroxy-3-methylbutanoate => 3-Methyl-2-oxobutanoic acid. (R)-2,3-Dihydroxy-3-methylbutanoate <=> 3-Methyl-2-oxobutanoic acid + H2O (R04441, EC 4.2.1.9). Catalysed by dihydroxy-acid dehydratase: NIES4102_15590.
5. 3-Methyl-2-oxobutanoic acid => L-Valine. L-Valine + 2-Oxoglutarate <=> 3-Methyl-2-oxobutanoic acid + L-Glutamate (R01214, EC 2.6.1.42). Catalysed by branched-chain amino acid aminotransferase: NIES4102_18390.
6. New starting compound: 2-Oxobutanoate => (S)-2-Aceto-2-hydroxybutanoate. Pyruvate + 2-Oxobutanoate <=> (S)-2-Aceto-2-hydroxybutanoate + CO2 (R08648, EC 2.2.1.6). Catalysed by acetolactate synthase I/II/III large subunit: NIES4102_14100, ilvG; acetolactate synthase I/III small subunit: ilvN.
7. (S)-2-Aceto-2-hydroxybutanoate <=> (R)-3-Hydroxy-3-methyl-2-oxopentanoate (R05069, EC 1.1.1.86). Catalysed by ketol-acid reductoisomerase: NIES4102_34660.
8. (R)-3-Hydroxy-3-methyl-2-oxopentanoate <=> (R)-2,3-Dihydroxy-3-methylpentanoate. (R)-2,3-Dihydroxy-3-methylpentanoate + NADP+ <=> (R)-3-Hydroxy-3-methyl-2-oxopentanoate + NADPH + H+ (R05068, EC 1.1.1.86). Catalysed by ketol-acid reductoisomerase: NIES4102_34660.
9. (R)-2,3-Dihydroxy-3-methylpentanoate => (S)-3-Methyl-2-oxopentanoic acid. (R)-2,3-Dihydroxy-3-methylpentanoate <=> (S)-3-Methyl-2-oxopentanoic acid + H2O (R05070, EC 4.2.1.9). Catalysed by dihydroxy-acid dehydratase: NIES4102_15590.
10. (S)-3-Methyl-2-oxopentanoic acid => L-Isoleucine. L-Isoleucine + 2-Oxoglutarate <=> (S)-3-Methyl-2-oxopentanoic acid + L-Glutamate (R02199, EC 2.6.1.42). Catalysed by branched-chain amino acid aminotransferase: NIES4102_18390.

[Leucine biosynthesis, 2-oxoisovalerate => 2-oxoisocaproate (module M00432, complete in this genome)]
1. 3-Methyl-2-oxobutanoic acid + Acetyl-CoA => alpha-Isopropylmalate. alpha-Isopropylmalate + CoA <=> Acetyl-CoA + 3-Methyl-2-oxobutanoic acid + H2O (R01213, EC 2.3.3.13). Catalysed by 2-isopropylmalate synthase: NIES4102_06270, NIES4102_13010.
2. alpha-Isopropylmalate <=> (2R,3S)-3-Isopropylmalate. alpha-Isopropylmalate <=> 2-Isopropylmaleate + H2O (R03968, EC 4.2.1.33). Catalysed by 3-isopropylmalate/(R)-2-methylmalate dehydratase large subunit: NIES4102_05430; 3-isopropylmalate/(R)-2-methylmalate dehydratase small subunit: NIES4102_29440. Then: (2R,3S)-3-Isopropylmalate <=> 2-Isopropylmaleate + H2O (R04001, EC 4.2.1.33). Catalysed by 3-isopropylmalate/(R)-2-methylmalate dehydratase large subunit: NIES4102_05430; 3-isopropylmalate/(R)-2-methylmalate dehydratase small subunit: NIES4102_29440.
3. (2R,3S)-3-Isopropylmalate => 4-Methyl-2-oxopentanoate. (2R,3S)-3-Isopropylmalate + NAD+ <=> (2S)-2-Isopropyl-3-oxosuccinate + NADH + H+ (R04426, EC 1.1.1.85). Catalysed by 3-isopropylmalate dehydrogenase: NIES4102_34550. Then: 4-Methyl-2-oxopentanoate + CO2 <=> (2S)-2-Isopropyl-3-oxosuccinate (R01652). Non-enzymatic.

[Isoleucine biosynthesis, pyruvate => 2-oxobutanoate (module M00535, partly present)]
1. Pyruvate => (R)-2-Methylmalate. Reaction R07399. No gene is listed for this step.
2. (R)-2-Methylmalate => 2-Methylmaleate. (R)-2-Methylmalate <=> 2-Methylmaleate + H2O (R03896, EC 4.2.1.35). Catalysed by 3-isopropylmalate/(R)-2-methylmalate dehydratase large subunit: NIES4102_05430; 3-isopropylmalate/(R)-2-methylmalate dehydratase small subunit: NIES4102_29440.
3. 2-Methylmaleate => D-erythro-3-Methylmalate. 2-Methylmaleate + H2O <=> D-erythro-3-Methylmalate (R03898, EC 4.2.1.35). Catalysed by 3-isopropylmalate/(R)-2-methylmalate dehydratase large subunit: NIES4102_05430; 3-isopropylmalate/(R)-2-methylmalate dehydratase small subunit: NIES4102_29440.
4. D-erythro-3-Methylmalate => 2-Oxobutanoate. 2-Oxobutanoate + CO2 + NADH + H+ <=> D-erythro-3-Methylmalate + NAD+ (R00994, EC 1.1.1.85). Catalysed by 3-isopropylmalate dehydrogenase: NIES4102_34550.

[Further reactions]
* L-Threonine => 2-Oxobutanoate. L-Threonine <=> 2-Oxobutanoate + Ammonia (R00996, EC 4.3.1.19). Catalysed by threonine dehydratase: NIES4102_08220.
* 3-Methyl-2-oxobutanoic acid <=> L-Valine. L-Valine + Pyruvate <=> 3-Methyl-2-oxobutanoic acid + L-Alanine (R01215, EC 2.6.1.66). Catalysed by valine--pyruvate aminotransferase: NIES4102_27780.
* L-Leucine <=> 4-Methyl-2-oxopentanoate. L-Leucine + 2-Oxoglutarate <=> 4-Methyl-2-oxopentanoate + L-Glutamate (R01090, EC 2.6.1.42). Catalysed by branched-chain amino acid aminotransferase: NIES4102_18390.

[Modules complete in this genome]
* Valine/isoleucine biosynthesis, pyruvate => valine / 2-oxobutanoate => isoleucine (M00019)
* Isoleucine biosynthesis, threonine => 2-oxobutanoate => isoleucine (M00570)
* Leucine biosynthesis, 2-oxoisovalerate => 2-oxoisocaproate (M00432)
